# Fructose and mannose metabolism - Bacillus wiedmannii
KEGG pathway bwd00051
Organism: Bacillus wiedmannii (Prokaryotes > Bacteria > Bacilli > Bacillus)
Derived from the reference map by orthology, which does not show that the pathway is active here.
Class: Metabolism > Carbohydrate metabolism

## GDP-Man biosynthesis, Fru-6P => GDP-Man (module M01000, complete in this genome)
(1) D-Fructose 6-phosphate <=> D-Mannose 6-phosphate. D-Mannose 6-phosphate <=> D-Fructose 6-phosphate (R00772, EC 5.3.1.8). Catalysed by mannose-6-phosphate isomerase: manA (CT694_32405).
(2) D-Mannose 6-phosphate <=> D-Mannose 1-phosphate (R01818, EC 5.4.2.8). Catalysed by mannose-1-phosphate guanylyltransferase / phosphomannomutase: CT694_22955.
(3) D-Mannose 1-phosphate => GDP-mannose. GTP + D-Mannose 1-phosphate <=> Diphosphate + GDP-mannose (R00885, EC 2.7.7.13). Catalysed by mannose-1-phosphate guanylyltransferase / phosphomannomutase: CT694_22955.

## Further reactions
D-Fructose 6-phosphate => D-Fructose 1,6-bisphosphate. ATP + D-Fructose 6-phosphate <=> ADP + D-Fructose 1,6-bisphosphate (R00756, EC 2.7.1.11). Catalysed by 6-phosphofructokinase 1: pfkA (CT694_24570).
D-Fructose 1,6-bisphosphate => D-Fructose 6-phosphate. D-Fructose 1,6-bisphosphate + H2O <=> D-Fructose 6-phosphate + Orthophosphate (R00762, EC 3.1.3.11). Catalysed by fructose-1,6-bisphosphatase II: glpX (CT694_26535), glpX (CT694_28670).
D-Fructose 1,6-bisphosphate <=> D-Glyceraldehyde 3-phosphate. D-Fructose 1,6-bisphosphate <=> Glycerone phosphate + D-Glyceraldehyde 3-phosphate (R01068, EC 4.1.2.13). Catalysed by fructose-bisphosphate aldolase, class II: fba (CT694_28680).
D-Glyceraldehyde 3-phosphate <=> Glycerone phosphate (R01015, EC 5.3.1.1). Catalysed by triosephosphate isomerase (TIM): CT694_27635.
D-Fructose 1-phosphate <=> Glycerone phosphate + D-Glyceraldehyde (R02568, EC 4.1.2.13). Catalysed by fructose-bisphosphate aldolase, class II: fba.
D-Fructose 1-phosphate => D-Fructose 1,6-bisphosphate. ATP + D-Fructose 1-phosphate <=> ADP + D-Fructose 1,6-bisphosphate (R13203, EC 2.7.1.56). Catalysed by 1-phosphofructokinase: pfkB (CT694_20025).
D-Fructose => D-Fructose 1-phosphate. Protein N(pi)-phospho-L-histidine + D-Fructose <=> Protein histidine + D-Fructose 1-phosphate (R03232, EC 2.7.1.202). Catalysed by fructose PTS system EIIBC or EIIC component: CT694_20020.
D-Mannose => D-Mannose 6-phosphate. Protein N(pi)-phospho-L-histidine + D-Mannose <=> Protein histidine + D-Mannose 6-phosphate (R02630, EC 2.7.1.191). Catalysed by mannose PTS system EIIA component: CT694_29620; mannose PTS system EIIAB component: CT694_32965; mannose PTS system EIIC component: CT694_29625, CT694_32960; mannose PTS system EIID component: CT694_29630, CT694_32955; mannose PTS system EIIBCA component: CT694_32400.
L-Fuculose 1-phosphate => (S)-Lactaldehyde + Glycerone phosphate. L-Fuculose 1-phosphate <=> Glycerone phosphate + (S)-Lactaldehyde (R02262, EC 4.1.2.17). Catalysed by L-fuculose-phosphate aldolase: CT694_02080.
D-Allose 6-phosphate <=> D-Allulose 6-phosphate (R09030, EC 5.3.1.6). Catalysed by ribose 5-phosphate isomerase B: rpiB (CT694_28585).

## Compounds on the reference map, across all species
D-Fructose 6-phosphate; D-Fructose; GDP-mannose; Glycerone phosphate; D-Glyceraldehyde 3-phosphate; D-Mannose; (S)-Lactate; L-Sorbose; alpha-D-Glucose; D-Mannose 6-phosphate; GDP-L-fucose; D-Fructose 1,6-bisphosphate; Mannitol; (S)-Lactaldehyde; Mannan; L-Rhamnose; D-Glyceraldehyde; D-Mannose 1-phosphate; D-Mannitol 1-phosphate; beta-D-Fructose 2,6-bisphosphate; D-Sorbitol; L-Rhamnulose; GDP-D-mannuronate; L-Fucose; D-Fructose 1-phosphate; Sorbitol 6-phosphate; L-Fuculose 1-phosphate; L-Rhamnulose 1-phosphate; GDP-4-dehydro-6-deoxy-D-mannose; Fructan; D-Allose; L-Fuconate; L-Fuculose; (Alginate)n; L-Rhamnonate; L-Rhamnofuranose; 1,4-beta-D-Mannan; Sorbose 1-phosphate; D-Allose 6-phosphate; GDP-6-deoxy-D-talose; L-Fucose 1-phosphate; L-Rhamnono-1,4-lactone; GDP-6-deoxy-D-mannose; beta-D-Fructose 2-phosphate; 2-Dehydro-3-deoxy-L-fuconate; 2-Dehydro-3-deoxy-L-rhamnonate; (beta-D-Mannuronate)n; Oligouronide with 4-deoxy-alpha-L-erythro-hex-4-enopyranuronosyl group; ADP-mannose; 2-(alpha-D-Mannosyl)-3-phosphoglycerate; 2-O-(alpha-D-Mannosyl)-D-glycerate; L-Fucono-1,5-lactone; D-Allulose 6-phosphate; 2,4-Diketo-3-deoxy-L-fuconate; beta-L-Fucopyranose

## Modules complete in this genome
GDP-Man biosynthesis, Fru-6P => GDP-Man (M01000)

## Related pathways
Glycolysis / Gluconeogenesis; Galactose metabolism; Ascorbate and aldarate metabolism; Amino sugar and nucleotide sugar metabolism; Pyruvate metabolism
